# Other glycan degradation - Shewanella decolorationis
KEGG pathway sdeo00511
Organism: Shewanella decolorationis (Prokaryotes > Bacteria > other Gammaproteobacteria > Shewanella)
Derived from the reference map by orthology, which does not show that the pathway is active here.
Class: Metabolism > Glycan biosynthesis and metabolism

Genes:
* D0436_16930: carbohydate-binding domain-containing protein [K12373; EC 3.2.1.52]
